Folate biosynthesis in Psychrobacter glaciei
Subsystem of Psychrobacter_glaciei_S31_bc26_testmultiplegenomes (TheMEMOLab/SalmonMicrobialGenomeAtlas_SMGA), a genome-scale metabolic model of Psychrobacter glaciei. It holds 12 reactions and 12 genes.
The model file names no subsystems; reactions are grouped by the subsystem or pathway that their identifiers have in BiGG, VMH, KEGG or MetaCyc, so a group may be only a fragment of its pathway.

1. GTP 8 9 hydrolase, EC 3.5.4.16
   H2O + GTP -> Formamidopyrimidine nucleoside triphosphate  (cytosol)
   Genes: Psychrobacter_glaciei_S31_bc26__testmultiplegenomes.RAST.CDS.1177

2. formamidopyrimidine nucleoside triphosphate amidohydrolase, EC 3.5.4.16
   H2O + Formamidopyrimidine nucleoside triphosphate <-> H+ + Formate + 2,5-Diaminopyrimidine nucleoside triphosphate  (cytosol)
   Genes: Psychrobacter_glaciei_S31_bc26__testmultiplegenomes.RAST.CDS.1177

3. 2 5 Diaminopyrimidine nucleoside triphosphate mutase, EC 3.5.4.16
   2,5-Diaminopyrimidine nucleoside triphosphate <-> 2,5-Diamino-6-(5-triphosphoryl-3,4-trihydroxy-2-oxopentyl)- amino-4-oxopyrimidine  (cytosol)
   Genes: Psychrobacter_glaciei_S31_bc26__testmultiplegenomes.RAST.CDS.1177

4. 2 Amino 4 hydroxy 6 erythro 1 2 3 trihydroxypropyl dihydropteridine triphosphate hydrolase, EC 3.5.4.16
   2,5-Diamino-6-(5-triphosphoryl-3,4-trihydroxy-2-oxopentyl)- amino-4-oxopyrimidine -> H2O + 2-Amino-4-hydroxy-6-(erythro-1,2,3-trihydroxypropyl)dihydropteridine triphosphate  (cytosol)
   Genes: Psychrobacter_glaciei_S31_bc26__testmultiplegenomes.RAST.CDS.988 or Psychrobacter_glaciei_S31_bc26__testmultiplegenomes.RAST.CDS.1177

5. 2 Amino 4 hydroxy 6 erythro 1 2 3 trihydroxypropyl dihydropteridine triphosphate phosphohydrolase alkaline optimum, EC 3.1.3.1
   3 H2O + 2-Amino-4-hydroxy-6-(erythro-1,2,3-trihydroxypropyl)dihydropteridine triphosphate -> 3 H+ + 3 Phosphate + Dihydroneopterin  (cytosol)
   Genes: (Psychrobacter_glaciei_S31_bc26__testmultiplegenomes.RAST.CDS.2774 or Psychrobacter_glaciei_S31_bc26__testmultiplegenomes.RAST.CDS.1560) or Psychrobacter_glaciei_S31_bc26__testmultiplegenomes.RAST.CDS.1736

6. 2 amino 4 hydroxy 6 D erythro 1 2 3 trihydroxypropyl 7 8 dihydropteridine glycolaldehyde lyase, EC 4.1.2.25
   Dihydroneopterin <-> 6-hydroxymethyl dihydropterin + Glycolaldehyde  (cytosol)
   Genes: Psychrobacter_glaciei_S31_bc26__testmultiplegenomes.RAST.CDS.1467

7. 2 amino 4 hydroxy 6 hydroxymethyl 7 8 dihydropteridine 4 aminobenzoate 2 amino 4 hydroxydihydropteridine 6 methenyltransferase, EC 2.5.1.15
   4-Aminobenzoate + 6-hydroxymethyl dihydropterin <-> H2O + Dihydropteroate  (cytosol)
   Genes: Psychrobacter_glaciei_S31_bc26__testmultiplegenomes.RAST.CDS.376 or Psychrobacter_glaciei_S31_bc26__testmultiplegenomes.RAST.CDS.2567

8. 7 8 dihydropteroate L glutamate ligase ADP forming, EC 6.3.2.12, 6.3.2.17
   ATP + L-Glutamate + Dihydropteroate -> H+ + ADP + Phosphate + 7,8-Dihydrofolate  (cytosol)
   Genes: Psychrobacter_glaciei_S31_bc26__testmultiplegenomes.RAST.CDS.2137 and Psychrobacter_glaciei_S31_bc26__testmultiplegenomes.RAST.CDS.2137

9. ATP 2 amino 4 hydroxy 6 hydroxymethyl 7 8 dihydropteridine 6 pyrophosphotransferase, EC 2.7.6.3
   ATP + 6-hydroxymethyl dihydropterin -> H+ + AMP + 6-hydroxymethyl-dihydropterin pyrophosphate  (cytosol)
   Genes: Psychrobacter_glaciei_S31_bc26__testmultiplegenomes.RAST.CDS.2567

10. 2 amino 4 hydroxy 6 hydroxymethyl 7 8 dihydropteridine diphosphate 4 aminobenzoate 2 amino 4 hydroxydihydropteridine 6 methenyltransferase, EC 2.5.1.15
   4-Aminobenzoate + 6-hydroxymethyl-dihydropterin pyrophosphate -> H+ + Diphosphate + Dihydropteroate  (cytosol)
   Genes: Psychrobacter_glaciei_S31_bc26__testmultiplegenomes.RAST.CDS.376 or Psychrobacter_glaciei_S31_bc26__testmultiplegenomes.RAST.CDS.2567

11. chorismate L glutamine aminotransferase, EC 2.6.1.85
   L-Glutamine + Chorismate <-> L-Glutamate + 4-amino-4-deoxychorismate  (cytosol)
   Genes: Psychrobacter_glaciei_S31_bc26__testmultiplegenomes.RAST.CDS.1161 or Psychrobacter_glaciei_S31_bc26__testmultiplegenomes.RAST.CDS.189

12. 4 amino 4 deoxychorismate pyruvate lyase, EC 4.1.3.38
   4-amino-4-deoxychorismate -> H+ + Pyruvate + 4-Aminobenzoate  (cytosol)
   Genes: Psychrobacter_glaciei_S31_bc26__testmultiplegenomes.RAST.CDS.2537

Genes: Psychrobacter_glaciei_S31_bc26__testmultiplegenomes.RAST.CDS.1177, Psychrobacter_glaciei_S31_bc26__testmultiplegenomes.RAST.CDS.1161, Psychrobacter_glaciei_S31_bc26__testmultiplegenomes.RAST.CDS.189, Psychrobacter_glaciei_S31_bc26__testmultiplegenomes.RAST.CDS.2137, Psychrobacter_glaciei_S31_bc26__testmultiplegenomes.RAST.CDS.376, Psychrobacter_glaciei_S31_bc26__testmultiplegenomes.RAST.CDS.2567, Psychrobacter_glaciei_S31_bc26__testmultiplegenomes.RAST.CDS.1467, Psychrobacter_glaciei_S31_bc26__testmultiplegenomes.RAST.CDS.2774, Psychrobacter_glaciei_S31_bc26__testmultiplegenomes.RAST.CDS.1560, Psychrobacter_glaciei_S31_bc26__testmultiplegenomes.RAST.CDS.1736, Psychrobacter_glaciei_S31_bc26__testmultiplegenomes.RAST.CDS.988, Psychrobacter_glaciei_S31_bc26__testmultiplegenomes.RAST.CDS.2537